One subsystem of EMBL GEMs Peptoniphilus asaccharolyticus DSM 20463, a genome-scale metabolic model of Peptoniphilus asaccharolyticus DSM 20463: 17 reactions and 10 genes.
The model file names no subsystems; reactions are grouped by the subsystem or pathway that their identifiers have in BiGG, VMH, KEGG or MetaCyc, so a group may be only a fragment of its pathway.

- D-Erythrose 4-phosphate + H2O + Phosphoenolpyruvate => 2-Dehydro-3-deoxy-D-arabino-heptonate 7-phosphate + Phosphate in the cytosol. 3-deoxy-D-arabino-heptulosonate 7-phosphate synthetase (EC 2.5.1.54), encoded by WP_084231515.1.
- 2-Dehydro-3-deoxy-D-arabino-heptonate 7-phosphate => 3-Dehydroquinate + Phosphate in the cytosol. 3-dehydroquinate synthase (EC 4.2.3.4), encoded by WP_084231516.1.
- 3-Dehydroquinate => 3-Dehydroshikimate + H2O in the cytosol. 3-dehydroquinate dehydratase, irreversible (EC 4.2.1.10), encoded by WP_084231520.1.
- 3-Dehydroshikimate + H+ + NADPH <=> NADP+ + Shikimate in the cytosol. Shikimate dehydrogenase (EC 1.1.1.282), encoded by WP_084231519.1.
- ATP + Shikimate => ADP + H+ + Shikimate 5-phosphate in the cytosol. Shikimate kinase (EC 2.7.1.71), no gene assigned.
- Phosphoenolpyruvate + Shikimate 5-phosphate <=> 5-O-(1-Carboxyvinyl)-3-phosphoshikimate + Phosphate in the cytosol. 3-phosphoshikimate 1-carboxyvinyltransferase (EC 2.5.1.19), encoded by WP_084231517.1.
- 5-O-(1-Carboxyvinyl)-3-phosphoshikimate => Chorismate + Phosphate in the cytosol. Chorismate synthase (EC 4.2.3.5), encoded by WP_084231518.1.
- Chorismate + L-Glutamine => Anthranilate + L-Glutamate + H+ + Pyruvate in the cytosol. Anthranilate synthase (EC 4.1.3.27), encoded by WP_084231304.1.
- Anthranilate + 5-Phospho-alpha-D-ribose 1-diphosphate => Diphosphate + N-(5-Phospho-D-ribosyl)anthranilate in the cytosol. Anthranilate phosphoribosyltransferase (EC 2.4.2.18), no gene assigned.
- N-(5-Phospho-D-ribosyl)anthranilate => 1-(2-Carboxyphenylamino)-1-deoxy-D-ribulose 5-phosphate in the cytosol. Phosphoribosylanthranilate isomerase (irreversible) (EC 5.3.1.24), no gene assigned.
- 1-(2-Carboxyphenylamino)-1-deoxy-D-ribulose 5-phosphate + H+ => C'-(3-Indolyl)-glycerol 3-phosphate + CO2 + H2O in the cytosol. Indole-3-glycerol-phosphate synthase (EC 4.1.1.48), no gene assigned.
- C'-(3-Indolyl)-glycerol 3-phosphate => Glyceraldehyde 3-phosphate + Indole in the cytosol. Tryptophan synthase (indoleglycerol phosphate) (EC 4.2.1.20), no gene assigned.
- H2O + L-Tryptophan <=> Indole + Ammonium + Pyruvate in the cytosol. Tryptophanase (L-tryptophan) (EC 4.1.99.1), encoded by WP_084231007.1.
- 2-Oxoglutarate + L-Phenylalanine <=> L-Glutamate + Phenylpyruvate in the cytosol. Phenylalanine transaminase (EC 2.6.1.9), encoded by WP_084231522.1.
- 2-Oxoglutarate + L-Tyrosine <=> 3-(4-Hydroxyphenyl)pyruvate + L-Glutamate in the cytosol. Tyrosine transaminase (EC 2.6.1.1, 2.6.1.5, 2.6.1.57), encoded by WP_084231522.1.
- Chorismate => Prephenate in the cytosol. Chorismate mutase (EC 5.4.99.5), encoded by WP_084231349.1 or WP_084231515.1.
- H+ + Prephenate => CO2 + H2O + Phenylpyruvate in the cytosol. Prephenate dehydratase (EC 4.2.1.91), encoded by WP_084231349.1.

Subsystem: Tyrosine, Tryptophan, and Phenylalanine Metabolism